AMP biosynthesis via de novo pathway in Cupriavidus agavae

Class: Purine metabolism. Proteins placed by automatic annotation (unreviewed entries).

Sub-pathway: AMP from IMP
Step 1 of 2: adenylosuccinate synthase (EC 6.3.4.4). Genes: purA (EV147_0846, A0A4Q7S674)
  IMP + L-aspartate + GTP = N(6)-(1,2-dicarboxyethyl)-AMP + GDP + phosphate + 2 H(+) [RHEA:15753]
Step 2 of 2: adenylosuccinate lyase (EC 4.3.2.2). Genes: EV147_0138 (A0A4Q7S721)
  (2S)-2-[5-amino-1-(5-phospho-beta-D-ribosyl)imidazole-4-carboxamido]succinate = 5-amino-1-(5-phospho-beta-D-ribosyl)imidazole-4-carboxamide + fumarate [RHEA:23920]
  N(6)-(1,2-dicarboxyethyl)-AMP = fumarate + AMP [RHEA:16853]
